One subsystem of Path2Models BMID000000141114, a genome-scale metabolic model of Cyanothece sp. (strain PCC 7424): 6 reactions and 4 genes.
The model assigns no subsystems; reactions are grouped by the KEGG pathway of their KEGG reaction, so a group may be only a fragment of its pathway. Arrows are two-way because the pipeline did not curate directions.

- AMP + a [lipoyl-carrier protein] N6-lipoyl-L-lysine ⇌ lipoyl-AMP(1-) + apoprotein in the intracellular. R07771 (EC 2.7.7.63), encoded by PCC7424_2150. KEGG R07771.
- H(+) + lipoate + ATP ⇌ diphosphate(3-) + lipoyl-AMP(1-) in the intracellular. ATP:lipoate adenylyltransferase (EC 2.7.7.63), encoded by PCC7424_2150. KEGG R07770.
- holo-[acyl-carrier protein] + a [lipoyl-carrier protein] N6-lipoyl-L-lysine ⇌ Lipoyl-[acp] + apoprotein in the intracellular. lipoyl-[acp]:protein N6-lipoyltransferase (EC 2.3.1.181), encoded by PCC7424_4188. KEGG R07769.
- 2 5'-deoxyadenosine + 2 L-methionine zwitterion + Lipoyl-[acp] ⇌ 2 S-adenosyl-L-methionine + 2 a sulfur acceptor + octanoyl-[acyl-carrier protein] in the intracellular. octanoyl-[acp]:sulfur sulfurtransferase (EC 2.8.1.8), encoded by PCC7424_1107 or PCC7424_3346. KEGG R07768.
- 2 5'-deoxyadenosine + 2 L-methionine zwitterion + a [lipoyl-carrier protein] N6-lipoyl-L-lysine ⇌ 2 S-adenosyl-L-methionine + Protein N6-(octanoyl)lysine + 2 a sulfur acceptor in the intracellular. protein N6-(octanoyl)lysine:sulfur sulfurtransferase (EC 2.8.1.8), encoded by PCC7424_1107 or PCC7424_3346. KEGG R07767.
- apoprotein + octanoyl-[acyl-carrier protein] ⇌ Protein N6-(octanoyl)lysine + holo-[acyl-carrier protein] in the intracellular. octanoyl-[acp]:protein N6-octanoyltransferase (EC 2.3.1.181), encoded by PCC7424_4188. KEGG R07766.

Subsystem: Lipoic acid metabolism